Purine and Pyrimidine Biosynthesis in Methylohalobius crimeensis 10Ki
Subsystem of EMBL GEMs Methylohalobius crimeensis 10Ki, a genome-scale metabolic model of Methylohalobius crimeensis 10Ki. It holds 21 reactions and 23 genes.
The model file names no subsystems; reactions are grouped by the subsystem or pathway that their identifiers have in BiGG, VMH, KEGG or MetaCyc, so a group may be only a fragment of its pathway.

1. Adenylosuccinate synthase, EC 6.3.4.4
   L-Aspartate + GTP + IMP → N6-(1,2-Dicarboxyethyl)-AMP + GDP + 2 H+ + Phosphate  (cytosol)
   Genes: WP_022947485.1

2. Adenylsuccinate lyase, EC 4.3.2.2
   N6-(1,2-Dicarboxyethyl)-AMP ⇌ AMP + Fumarate  (cytosol)
   Genes: WP_022947174.1 or WP_022949748.1

3. Adenylosuccinate lyase, EC 4.3.2.2
   (S)-2-[5-Amino-1-(5-phospho-D-ribosyl)imidazole-4-carboxamido]succinate ⇌ 5-Amino-1-(5-Phospho-D-ribosyl)imidazole-4-carboxamide + Fumarate  (cytosol)
   Genes: WP_022947174.1 or WP_022949748.1

4. Phosphoribosylaminoimidazolecarboxamide formyltransferase, EC 2.1.2.3
   10-Formyltetrahydrofolate + 5-Amino-1-(5-Phospho-D-ribosyl)imidazole-4-carboxamide ⇌ 5-Formamido-1-(5-phospho-D-ribosyl)imidazole-4-carboxamide + 5,6,7,8-Tetrahydrofolate  (cytosol)
   Genes: WP_022947757.1

5. IMP cyclohydrolase, EC 3.5.4.10
   H2O + IMP ⇌ 5-Formamido-1-(5-phospho-D-ribosyl)imidazole-4-carboxamide  (cytosol)
   Genes: WP_022947757.1

6. Aspartate carbamoyltransferase, EC 2.1.3.2
   L-Aspartate + Carbamoyl phosphate → N-Carbamoyl-L-aspartate + H+ + Phosphate  (cytosol)
   Genes: WP_022949015.1

7. Dihydroorotase, EC 3.5.2.3
   (S)-Dihydroorotate + H2O ⇌ N-Carbamoyl-L-aspartate + H+  (cytosol)
   Genes: WP_022948321.1 or WP_022949014.1

8. CTP synthase (glutamine), EC 6.3.4.2
   ATP + L-Glutamine + H2O + UTP → ADP + CTP + L-Glutamate + 2 H+ + Phosphate  (cytosol)
   Genes: WP_022948784.1

9. Dihydoorotic acid dehydrogenase (quinone8)
   (S)-Dihydroorotate + Ubiquinone-8 → Orotate + Ubiquinol-8  (cytosol)
   Genes: WP_022948439.1

10. Orotate phosphoribosyltransferase, EC 2.4.2.10
   Orotidine 5'-phosphate + Diphosphate ⇌ Orotate + 5-Phospho-alpha-D-ribose 1-diphosphate  (cytosol)
   Genes: WP_022948272.1

11. Glutamine phosphoribosyldiphosphate amidotransferase, EC 2.4.2.14
   L-Glutamine + H2O + 5-Phospho-alpha-D-ribose 1-diphosphate → L-Glutamate + Diphosphate + 5-Phospho-beta-D-ribosylamine  (cytosol)
   Genes: WP_022948628.1

12. Phosphoribosylglycinamide synthase, EC 6.3.4.13
   ATP + Glycine + 5-Phospho-beta-D-ribosylamine ⇌ ADP + N1-(5-Phospho-D-ribosyl)glycinamide + H+ + Phosphate  (cytosol)
   Genes: WP_022949806.1

13. GAR transformylase-T, EC 2.1.2.-
   ATP + Formate + N1-(5-Phospho-D-ribosyl)glycinamide → ADP + N2-Formyl-N1-(5-phospho-D-ribosyl)glycinamide + H+ + Phosphate  (cytosol)
   Genes: WP_022948428.1

14. Phosphoribosylformylglycinamidine synthase, EC 6.3.5.3
   ATP + N2-Formyl-N1-(5-phospho-D-ribosyl)glycinamide + L-Glutamine + H2O → ADP + 2-(Formamido)-N1-(5-phospho-D-ribosyl)acetamidine + L-Glutamate + H+ + Phosphate  (cytosol)
   Genes: WP_022949382.1 or WP_084684960.1

15. Phosphoribosylaminoimidazole synthase, EC 6.3.3.1
   ATP + 2-(Formamido)-N1-(5-phospho-D-ribosyl)acetamidine → ADP + 5-amino-1-(5-phospho-D-ribosyl)imidazole + 2 H+ + Phosphate  (cytosol)
   Genes: WP_022949423.1

16. Dihydroorotic acid (menaquinone-8)
   (S)-Dihydroorotate + Menaquinone 8 → Menaquinol 8 + Orotate  (cytosol)
   Genes: WP_022948439.1

17. Dihydoorotic acid dehydrogenase  irreversible, EC 1.3.99.11
   (S)-Dihydroorotate + O2 → Hydrogen peroxide + Orotate  (cytosol)
   Genes: WP_022948439.1

18. IMP dehydrogenase, EC 1.1.1.205
   H2O + IMP + NAD+ → H+ + NADH + Xanthosine 5'-phosphate  (cytosol)
   Genes: WP_022948137.1 or WP_022948413.1 or WP_022949501.1 or WP_026596095.1

19. GMP synthase, EC 6.3.5.2
   ATP + L-Glutamine + H2O + Xanthosine 5'-phosphate → AMP + L-Glutamate + GMP + 2 H+ + Diphosphate  (cytosol)
   Genes: WP_022947016.1

20. Orotidine-5'-phosphate decarboxylase, EC 4.1.1.23
   H+ + Orotidine 5'-phosphate → CO2 + UMP  (cytosol)
   Genes: WP_022948376.1

21. Phosphoribosylaminoimidazolesuccinocarboxamide synthase, EC 6.3.2.6
   5-amino-1-(5-phospho-D-ribosyl)imidazole-4-carboxylate + L-Aspartate + ATP → (S)-2-[5-Amino-1-(5-phospho-D-ribosyl)imidazole-4-carboxamido]succinate + ADP + H+ + Phosphate  (cytosol)
   Genes: WP_022948265.1